Glycine cleavage in Jiella pelagia HL-NP1

Genome GCF_026898155.1 (Alphaproteobacteria); 2 of 5 orthologous groups present.

- GcvT, Glycine cleavage system protein T (aminomethyltransferase) (COG0404; EC 2.1.2.10): OH818_RS05280 (WP_268882075.1, 994 aa), OH818_RS23780 (WP_268880805.1, 719 aa)
  N(6)-[(R)-S(8)-aminomethyldihydrolipoyl]-L-lysyl-[protein] + (6S)-5,6,7,8-tetrahydrofolate = N(6)-[(R)-dihydrolipoyl]-L-lysyl-[protein] + (6R)-5,10-methylene-5,6,7,8-tetrahydrofolate + NH4(+)
- Lpd, Dihydrolipoyl dehydrogenase (COG1249; EC 1.8.1.4): OH818_RS04315 (WP_268881925.1, 465 aa), OH818_RS08695 (WP_268882627.1, 474 aa), OH818_RS28355 (WP_083591565.1, 448 aa)
  N(6)-[(R)-dihydrolipoyl]-L-lysyl-[protein] + NAD(+) = N(6)-[(R)-lipoyl]-L-lysyl-[protein] + NADH + H(+)
Not found in this genome: GcvP1 (COG0403), GcvP2 (COG1003), GcvH (COG0509)
